Murein Biosynthesis in Pluralibacter gergoviae FB2
Subsystem of EMBL GEMs Pluralibacter gergoviae FB2, a genome-scale metabolic model of Pluralibacter gergoviae FB2. It holds 12 reactions and 11 genes.
The model file names no subsystems; reactions are grouped by the subsystem or pathway that their identifiers have in BiGG, VMH, KEGG or MetaCyc, so a group may be only a fragment of its pathway.

1. Murein D,D-carboxypeptidase (murein5p3p) (periplasm) (MDDCP5pp), EC 3.4.16.4
   H2O + Two linked disacharide pentapeptide and tripeptide murein units (uncrosslinked, middle of chain) -> D-Alanine + Two linked disacharide tetrapeptide and tripeptide murein units (uncrosslinked, middle of chain)  (periplasm)
   Genes: WP_043080877.1 or dacC or dacD or dacA

2. Murein L,D-carboxypeptidase (murein4p3p) (periplasm) (MLDCP2Bpp), EC 3.4.17.13
   H2O + Two linked disacharide tetrapeptide and tripeptide murein units (uncrosslinked, middle of chain) -> D-Alanine + Two linked disacharide tripeptide murein units (uncrosslinked, middle of chain)  (periplasm)

3. Murein polymerizing transglycosylase (MPTG)
   2 Undecaprenyl-diphospho-N-acetylmuramoyl-(N-acetylglucosamine)-L-ala-D-glu-meso-2,6-diaminopimeloyl-D-ala-D-ala [cytosol] -> 2 H+ [cytosol] + 2 Undecaprenyl diphosphate [cytosol] + Two linked disacharide pentapeptide murein units (uncrosslinked, middle of chain) [periplasm]
   Genes: WP_043080899.1 or WP_043081182.1 or WP_043082540.1 or mrcB or (WP_043081182.1 and murJ) or (WP_043082540.1 and murJ) or (murJ and mrcB)

4. Murein crosslinking transpeptidase 1A:(A2pm->D-ala) (periplasm) (MCTP1App)
   Two linked disacharide pentapeptide murein units (uncrosslinked, middle of chain) -> D-Alanine + Two disacharide linked murein units, pentapeptide crosslinked tetrapeptide (A2pm->D-ala) (middle of chain)  (periplasm)
   Genes: WP_043081182.1 or mrdA or mrcB or ftsI

5. Murein D,D-carboxypeptidase (murein5px4p) (periplasm) (MDDCP1pp), EC 3.4.16.4
   H2O + Two disacharide linked murein units, pentapeptide crosslinked tetrapeptide (A2pm->D-ala) (middle of chain) -> D-Alanine + Two disacharide linked murein units, tetrapeptide corsslinked tetrapeptide (A2pm->D-ala) (middle of chain)  (periplasm)
   Genes: WP_043080877.1 or dacC or dacD or dacA

6. Murein L,D-carboxypeptidase (murein5px4p) (periplasm) (MLDCP1App), EC 3.4.17.13
   H2O + Two disacharide linked murein units, pentapeptide crosslinked tetrapeptide (A2pm->D-ala) (middle of chain) -> D-Alanyl-D-alanine + Two disacharide linked murein units, tripeptide crosslinked tetrapeptide (A2pm->D-ala) (middle of chain)  (periplasm)

7. Murein crosslinking transpeptidase 1B:(A2pm->A2pm) (periplasm) (MCTP1Bpp)
   Two linked disacharide pentapeptide murein units (uncrosslinked, middle of chain) -> D-Alanyl-D-alanine + Two disacharide linked murein units, pentapeptide corsslinked tripeptide (A2pm->A2pm) (middle of chain)  (periplasm)
   Genes: WP_043081182.1 or mrcB

8. Murein D,D-carboxypeptidase (murein5p5p) (periplasm) (MDDCP3pp), EC 3.4.16.4
   H2O + Two linked disacharide pentapeptide murein units (uncrosslinked, middle of chain) -> D-Alanine + Two linked disacharide pentapeptide and tetrapeptide murein units (uncrosslinked, middle of chain)  (periplasm)
   Genes: WP_043080877.1 or dacC or dacD or dacA

9. Murein D,D-carboxypeptidase (murein5p4p) (periplasm) (MDDCP4pp), EC 3.4.16.4
   H2O + Two linked disacharide pentapeptide and tetrapeptide murein units (uncrosslinked, middle of chain) -> D-Alanine + Two linked disacharide tetrapeptide murein units (uncrosslinked, middle of chain)  (periplasm)
   Genes: WP_043080877.1 or dacC or dacD or dacA

10. Murein polymerizing transglycosylase 2 (three linked units) (MPTG2)
   Undecaprenyl-diphospho-N-acetylmuramoyl-(N-acetylglucosamine)-L-ala-D-glu-meso-2,6-diaminopimeloyl-D-ala-D-ala [cytosol] + Two linked disacharide pentapeptide murein units (uncrosslinked, middle of chain) [periplasm] -> H+ [cytosol] + Undecaprenyl diphosphate [cytosol] + Three linked disacharide pentapeptide murein units (uncrosslinked, middle of chain) [periplasm]
   Genes: WP_043080899.1 or WP_043081182.1 or WP_043082540.1 or mrcB or (WP_043081182.1 and murJ) or (WP_043082540.1 and murJ) or (murJ and mrcB)

11. Murein crosslinking transpeptidase 1A:(A2pm->D-ala) (periplasm) (MCTP2App)
   Three linked disacharide pentapeptide murein units (uncrosslinked, middle of chain) -> 2 D-Alanine + Three disacharide linked murein units (pentapeptide crosslinked tetrapeptide (A2pm->D-ala) tetrapeptide corsslinked tetrapeptide (A2pm->D-ala)) (middle of chain)  (periplasm)
   Genes: WP_043081182.1 or mrdA or mrcB or ftsI

12. Murein D,D-carboxypeptidase (murein5px4px4p) (periplasm) (MDDCP2pp), EC 3.4.16.4
   H2O + Three disacharide linked murein units (pentapeptide crosslinked tetrapeptide (A2pm->D-ala) tetrapeptide corsslinked tetrapeptide (A2pm->D-ala)) (middle of chain) -> D-Alanine + Three disacharide linked murein units (tetrapeptide crosslinked tetrapeptide (A2pm->D-ala) & tetrapeptide corsslinked tetrapeptide (A2pm->D-ala)) (middle of chain)  (periplasm)
   Genes: WP_043080877.1 or dacC or dacD or dacA